Organism: Chromohalobacter salexigens DSM 3043, genome GCF_000055785.1 (Gammaproteobacteria); 14 of 15 orthologous groups of one pathway present.

- NuoB, NADH:ubiquinone oxidoreductase 20 kD subunit (chain B) or related Fe-S oxidoreductase (COG0377; EC 7.1.1.2): CSAL_RS15870 (WP_011508421.1, 226 aa)
- NuoD, NADH:ubiquinone oxidoreductase 49 kD subunit (chain D) (COG0649; EC 7.1.1.2): CSAL_RS15865 (WP_011508420.1, 592 aa)
- NuoK, NADH:ubiquinone oxidoreductase subunit 11 or 4L (chain K) (COG0713; EC 7.1.1.2): CSAL_RS15830 (WP_011508413.1, 102 aa)
- NuoA, NADH:ubiquinone oxidoreductase subunit 3 (chain A) (COG0838; EC 7.1.1.2): CSAL_RS15875 (WP_179153549.1, 141 aa)
- NuoJ, NADH:ubiquinone oxidoreductase subunit 6 (chain J) (COG0839; EC 7.1.1.2): CSAL_RS15835 (WP_011508414.1, 203 aa)
- NuoC, NADH:ubiquinone oxidoreductase 27 kD subunit (chain C) (COG0852; EC 7.1.1.2): CSAL_RS15865 (WP_011508420.1, 592 aa)
- NuoH, NADH:ubiquinone oxidoreductase subunit 1 (chain H) (COG1005; EC 7.1.1.2): CSAL_RS15845 (WP_011508416.1, 328 aa)
- NuoN, NADH:ubiquinone oxidoreductase subunit 2 (chain N) (COG1007; EC 7.1.1.2): CSAL_RS15815 (WP_011508410.1, 476 aa)
- NuoM, NADH:ubiquinone oxidoreductase subunit 4 (chain M) (COG1008; EC 7.1.1.2): CSAL_RS15820 (WP_011508411.1, 513 aa)
- NuoL, Membrane H+-translocase/NADH:ubiquinone oxidoreductase subunit 5 (chain L)/Multisubunit Na+/H+ antiporter, MnhA subunit (COG1009; EC 7.1.1.2): CSAL_RS04645 (WP_011506206.1, 932 aa), CSAL_RS15825 (WP_011508412.1, 617 aa)
- NuoG, NADH dehydrogenase/NADH:ubiquinone oxidoreductase 75 kD subunit (chain G) (COG1034; EC 7.1.1.2): CSAL_RS15850 (WP_011508417.1, 920 aa)
- NuoI, Formate hydrogenlyase subunit 6/NADH:ubiquinone oxidoreductase 23 kD subunit (chain I) (COG1143; EC 7.1.1.2): CSAL_RS14845 (WP_011508227.1, 82 aa), CSAL_RS15840 (WP_201771156.1, 180 aa)
- NuoF, NADH:ubiquinone oxidoreductase, NADH-binding 51 kD subunit (chain F) (COG1894; EC 7.1.1.2): CSAL_RS05110 (WP_043557992.1, 572 aa), CSAL_RS15855 (WP_011508418.1, 446 aa)
- NuoE, NADH:ubiquinone oxidoreductase 24 kD subunit (chain E) (COG1905; EC 7.1.1.2): CSAL_RS05110 (WP_043557992.1, 572 aa), CSAL_RS15860 (WP_011508419.1, 171 aa)
Not found in this genome: NDUFA12 (COG3761)

Pathway or system: NADH dehydrogenase.
